MapMan bin: Coenzyme metabolism > iron-sulfur cluster assembly machinery > plastidial SUF system > transfer phase > redox-dependent regulator (BolA2)
Species: Ananas comosus
Database: MapMan bin assignment (PLAZA 5.0)
Identifier: 7.11.1.2.6
Parent bin: Coenzyme metabolism > iron-sulfur cluster assembly machinery > plastidial SUF system > transfer phase

Genes assigned to this bin (1):
- Aco019777
